A KEGG organism pathway
Organism: Oryzomicrobium terrae (Prokaryotes > Bacteria > Betaproteobacteria > Oryzomicrobium)
Genes are placed on KEGG's reference pathway by orthology. The organism may not use every step.
Only part of this genome's gene assignments is listed here.

[Reactions]
O-1-Alk-1-enyl-2-acyl-sn-glycero-3-phosphoethanolamine => 1-(1-Alkenyl)-sn-glycero-3-phosphoethanolamine. O-1-Alk-1-enyl-2-acyl-sn-glycero-3-phosphoethanolamine + H2O <=> 1-(1-Alkenyl)-sn-glycero-3-phosphoethanolamine + Carboxylate (R07379, EC 3.1.1.4). Catalysed by phospholipase A1/A2: pldA (OTERR_22370).
1-Radyl-2-acyl-sn-glycero-3-phosphocholine => 1-Organyl-2-lyso-sn-glycero-3-phosphocholine. 1-Radyl-2-acyl-sn-glycero-3-phosphocholine + H2O <=> 1-Organyl-2-lyso-sn-glycero-3-phosphocholine + Carboxylate (R07387, EC 3.1.1.4). Catalysed by phospholipase A1/A2: pldA.

This pathway is Ether lipid metabolism - Oryzomicrobium terrae.
KEGG pathway otr00565
Class: Metabolism > Lipid metabolism
